L-alanine degradation via dehydrogenase pathway in Micromonospora matsumotoense

Class: Amino-acid degradation. Proteins placed by automatic annotation (unreviewed entries).

Sub-pathway: NH(3) and pyruvate from L-alanine
Step 1 of 1: alanine dehydrogenase (EC 1.4.1.1). Genes: GA0070216_13620 (A0A1C5AWM3)
  L-alanine + NAD(+) + H2O = pyruvate + NH4(+) + NADH + H(+) [RHEA:18405]
